Ubiquinone and other terpenoid-quinone biosynthesis - Chiloscyllium punctatum (brownbanded bambooshark)
KEGG pathway cpun00130
Organism: Chiloscyllium punctatum (brownbanded bambooshark) (Eukaryotes > Animals > other Vertebrates > Cartilaginous fishes)
Genes are placed on KEGG's reference pathway by orthology. The organism may not use every step.
Class: Metabolism > Metabolism of cofactors and vitamins

## Ubiquinone biosynthesis, eukaryotes, 4-hydroxybenzoate + polyprenyl-PP => ubiquinone (module M00128, complete in this genome)
1) 4-Hydroxybenzoate + all-trans-Polyprenyl diphosphate => 4-Hydroxy-3-polyprenylbenzoate. all-trans-Polyprenyl diphosphate + 4-Hydroxybenzoate <=> 4-Hydroxy-3-polyprenylbenzoate + Diphosphate (R05000, EC 2.5.1.39). Catalysed by 4-hydroxybenzoate polyprenyltransferase: 140457951.
2) 4-Hydroxy-3-polyprenylbenzoate => 3,4-Dihydroxy-5-polyprenylbenzoate. Reaction R08770. No gene is listed for this step.
3) 3,4-Dihydroxy-5-polyprenylbenzoate => 3-Methoxy-4-hydroxy-5-polyprenylbenzoate. 3,4-Dihydroxy-5-polyprenylbenzoate + S-Adenosyl-L-methionine <=> 3-Methoxy-4-hydroxy-5-polyprenylbenzoate + S-Adenosyl-L-homocysteine (R08771, EC 2.1.1.114). Catalysed by polyprenyldihydroxybenzoate methyltransferase / 3-demethylubiquinol 3-O-methyltransferase: coq3 (140460343).
4) 3-Methoxy-4-hydroxy-5-polyprenylbenzoate => 2-Polyprenyl-6-methoxyphenol. 3-Methoxy-4-hydroxy-5-polyprenylbenzoate <=> 2-Polyprenyl-6-methoxyphenol + CO2 (R08772, EC 4.1.1.130). Catalysed by 4-hydroxy-3-methoxy-5-polyprenylbenzoate decarboxylase: coq4 (140469599).
5) 2-Polyprenyl-6-methoxyphenol => 2-Methoxy-6-all-trans-polyprenyl-1,4-benzoquinol. Reaction R13426. No gene is listed for this step.
6) 2-Methoxy-6-all-trans-polyprenyl-1,4-benzoquinol => 5-Methoxy-2-methyl-3-(all-trans-polyprenyl)benzene-1,4-diol. S-Adenosyl-L-methionine + 2-Methoxy-6-all-trans-polyprenyl-1,4-benzoquinol <=> S-Adenosyl-L-homocysteine + 5-Methoxy-2-methyl-3-(all-trans-polyprenyl)benzene-1,4-diol (R09737, EC 2.1.1.201). Catalysed by 2-methoxy-6-polyprenyl-1,4-benzoquinol methylase: coq5 (140487873).
7) 5-Methoxy-2-methyl-3-(all-trans-polyprenyl)benzene-1,4-diol <=> 2-Polyprenyl-3-methyl-6-methoxy-1,4-benzoquinone. Reaction R13456. No gene is listed for this step.
8) 2-Polyprenyl-3-methyl-6-methoxy-1,4-benzoquinone => 2-Polyprenyl-3-methyl-5-hydroxy-6-methoxy-1,4-benzoquinone. 2-Polyprenyl-3-methyl-6-methoxy-1,4-benzoquinone + NADH + Oxygen <=> 2-Polyprenyl-3-methyl-5-hydroxy-6-methoxy-1,4-benzoquinone + NAD+ + H2O (R13408, EC 1.14.13.253). Catalysed by 3-demethoxyubiquinone 3-hydroxylase (NADH): coq7 (140464729).
9) 2-Polyprenyl-3-methyl-5-hydroxy-6-methoxy-1,4-benzoquinone <=> Ubiquinone. 2-Polyprenyl-3-methyl-5-hydroxy-6-methoxy-1,4-benzoquinone + S-Adenosyl-L-methionine <=> Ubiquinone + S-Adenosyl-L-homocysteine (R08781, EC 2.1.1.64). Catalysed by polyprenyldihydroxybenzoate methyltransferase / 3-demethylubiquinol 3-O-methyltransferase: coq3.

## Further reactions
- Phylloquinol => Vitamin K1 epoxide. Gla protein + Vitamin K1 epoxide + H2O <=> Gla protein precursor + Phylloquinol + CO2 + Oxygen (R05144, EC 4.1.1.90). Catalysed by vitamin K-dependent gamma-carboxylase: ggcx (140459787).
- Vitamin K1 epoxide => Phylloquinone. Phylloquinone + Oxidized dithiothreitol + H2O <=> Vitamin K1 epoxide + Dithiothreitol (R03511, EC 1.17.4.4). Catalysed by vitamin-K-epoxide reductase (warfarin-sensitive): vkorc1l1 (140491425).
- Menaquinol => 2,3-Epoxymenaquinone. 2,3-Epoxymenaquinone + Gla protein + H2O <=> Menaquinol + Gla protein precursor + CO2 + Oxygen (R09991, EC 4.1.1.90). Catalysed by vitamin K-dependent gamma-carboxylase: ggcx.
- 2,3-Epoxymenaquinone => Menaquinone. 2,3-Epoxymenaquinone + Dithiothreitol <=> Menaquinone + Oxidized dithiothreitol + H2O (R09992, EC 1.17.4.4). Catalysed by vitamin-K-epoxide reductase (warfarin-sensitive): vkorc1l1.
- L-Tyrosine => 3-(4-Hydroxyphenyl)pyruvate. L-Tyrosine + 2-Oxoglutarate <=> 3-(4-Hydroxyphenyl)pyruvate + L-Glutamate (R00734, EC 2.6.1.5). Catalysed by tyrosine aminotransferase: tat (140496233).
- 2-Hexaprenyl-3-methyl-5-hydroxy-6-methoxy-1,4-benzoquinone => Ubiquinone. 2-Hexaprenyl-3-methyl-5-hydroxy-6-methoxy-1,4-benzoquinone + S-Adenosyl-L-methionine <=> Ubiquinone-6 + S-Adenosyl-L-homocysteine (R02175, EC 2.1.1.64). Catalysed by polyprenyldihydroxybenzoate methyltransferase / 3-demethylubiquinol 3-O-methyltransferase: coq3.
- S-Adenosyl-L-methionine + 3-Demethylubiquinone-9 <=> S-Adenosyl-L-homocysteine + Ubiquinone-9 (R07235, EC 2.1.1.64). Catalysed by polyprenyldihydroxybenzoate methyltransferase / 3-demethylubiquinol 3-O-methyltransferase: coq3.
- 2-Polyprenyl-6-methoxy-1,4-benzoquinone + S-Adenosyl-L-methionine <=> 2-Polyprenyl-3-methyl-6-methoxy-1,4-benzoquinone + S-Adenosyl-L-homocysteine (R08774). Catalysed by 2-methoxy-6-polyprenyl-1,4-benzoquinol methylase: coq5.

## Modules complete in this genome
- Ubiquinone biosynthesis, eukaryotes, 4-hydroxybenzoate + polyprenyl-PP => ubiquinone (M00128)
